Organism: Klebsiella pneumoniae subsp. ozaenae. Proteins placed by automatic annotation (unreviewed entries).

Sub-pathway: glutaryl-CoA from L-lysine
Step 6 of 6: dihydrolipoyllysine-residue succinyltransferase (EC 2.3.1.61). Genes: sucB_2 (NCTC5050_05692, A0A378BUD1)
  N(6)-[(R)-dihydrolipoyl]-L-lysyl-[protein] + succinyl-CoA = N(6)-[(R)-S(8)-succinyldihydrolipoyl]-L-lysyl-[protein] + CoA [RHEA:15213]

Pathway: L-lysine degradation via saccharopine pathway (amino-acid degradation) in Klebsiella pneumoniae subsp. ozaenae.
